Pathway: Teichoic acid biosynthesis - Candidatus Uabimicrobium amorphum
KEGG pathway uam00552
Organism: Candidatus Uabimicrobium amorphum (Prokaryotes > Bacteria > Planctomycetota > Uabimicrobium)
Genes are placed on KEGG's reference pathway by orthology. The organism may not use every step.
Class: Metabolism > Glycan biosynthesis and metabolism

[Reactions]
* di-trans,poly-cis-Undecaprenyl diphosphate => di-trans,poly-cis-Undecaprenyl phosphate. di-trans,poly-cis-Undecaprenyl diphosphate + H2O <=> di-trans,poly-cis-Undecaprenyl phosphate + Orthophosphate (R05627, EC 3.6.1.27). Catalysed by undecaprenyl-diphosphatase: UABAM_05223; undecaprenyl-diphosphatase: UABAM_02108.
* UDP-N-acetyl-D-glucosamine + di-trans,poly-cis-Undecaprenyl phosphate => N-Acetyl-alpha-D-glucosaminyl-diphospho-ditrans,octacis-undecaprenol. UDP-N-acetyl-D-glucosamine + di-trans,poly-cis-Undecaprenyl phosphate <=> N-Acetyl-alpha-D-glucosaminyl-diphospho-ditrans,octacis-undecaprenol + UMP (R12859, EC 2.7.8.33). Catalysed by UDP-GlcNAc:undecaprenyl-phosphate/decaprenyl-phosphate GlcNAc-1-phosphate transferase: UABAM_05843, UABAM_06107.
